Bartonella australis Aust/NH1
=============================

Carbohydrate-active enzymes of this genome, by CAZy family (locus or protein name [GenBank protein]).
Taxonomy ID: 1094489
Lineage: cellular organisms; Bacteria; Pseudomonadati; Pseudomonadota; Alphaproteobacteria; Hyphomicrobiales; Bartonellaceae; Bartonella; Bartonella australis
Glycoside Hydrolases (GH) in 10 proteins; GlycosylTransferases (GT) in 7 proteins; Carbohydrate Esterases (CE) in 1 proteins; Carbohydrate-Binding Modules (CBM) in 2 proteins

GH23 (2): BAnh1_04260 (SlT) [AGF74307.1]; BAnh1_08490 [AGF74725.1]
GH24 (4): BAnh1_02540 [AGF74141.1]; BAnh1_08570 [AGF74733.1]; BAnh1_09420 [AGF74814.1]; BAnh1_10830 [AGF74951.1]
GH103 (1): BAnh1_03010 (MltB) [AGF74184.1]
GHnc (3): BAnh1_00820 [AGF73975.1]; BAnh1_11980 (TrwN) [AGF75065.1]; BAnh1_06430 (RlpA) [AGF74522.1]
GT4 (1): BAnh1_08720 (LpcC) [AGF74748.1]
GT19 (1): BAnh1_05530 (LpxB) [AGF74432.1]
GT28 (1): BAnh1_08400 (MurG) [AGF74716.1]
GT30 (1): BAnh1_01930 (KdtA) [AGF74085.1]
GT51 (2): BAnh1_06680 (Mrca2) [AGF74547.1]; BAnh1_03870 (Mrca1) [AGF74269.1]
GT119 (1): BAnh1_08410 (FtsW) [AGF74717.1]
CE11 (1): BAnh1_08330 (LpxC) [AGF74709.1]
CBM50 (2): BAnh1_00690 [AGF73962.1]; BAnh1_04870 [AGF74366.1]